# Saccharomyces cerevisiae YJM1202

Carbohydrate-active enzymes of this genome, by CAZy family (locus or protein name [GenBank protein]).
Taxonomy ID: 1294336
Lineage: cellular organisms; Eukaryota; Opisthokonta; Fungi; Dikarya; Ascomycota; saccharomyceta; Saccharomycotina; Saccharomycetes; Saccharomycetales; Saccharomycetaceae; Saccharomyces; Saccharomyces cerevisiae
Glycoside Hydrolases (GH) in 50 proteins; GlycosylTransferases (GT) in 65 proteins; Carbohydrate Esterases (CE) in 2 proteins; Auxiliary Activitys (AA) in 6 proteins; Carbohydrate-Binding Modules (CBM) in 15 proteins

GH5
  H784_YJM1202B00166 [AJP96969.1]
  H784_YJM1202I00182 [AJR43959.1]
  H784_YJM1202O00343 (Spr1) [AJT89748.1]
  H784_YJM1202L05129 (Exg1) [AJV48610.1]
  H784_YJM1202D00492 (Exg2) [AJU84610.1]
GH13
  H784_YJM1202G00553 (Ima1) [AJR95194.1]
GH13+GH133
  H784_YJM1202P00458 (Gdb1) [AJW12778.1]
GH15
  H784_YJM1202I00077 (Sga1) [AJR43871.1]
GH16
  H784_YJM1202G00456 (Crh1) [AJR95103.1]
  H784_YJM1202G00404 (Skn1) [AJR95060.1]
  H784_YJM1202P00431 (Kre6) [AJW12753.1]
GH17
  H784_YJM1202G00232 (Scw11) [AJR94906.1]
  H784_YJM1202G00545 (Scw4) [AJR95186.1]
  H784_YJM1202G00548 (Bgl2) [AJR95189.1]
  H784_YJM1202M00453 (Scw10) [AJS78773.1]
GH18
  H784_YJM1202D00601 (Cts2) [AJU84709.1]
GH18+CBM19
  H784_YJM1202L05116 (Cts1) [AJV48597.1]
GH28
  H784_YJM1202J00363 (Pgu1) [AJR66433.1]
GH31
  H784_YJM1202B00338 (Rot2) [AJP97135.1]
GH37
  H784_YJM1202B00111 (Nth2) [AJP96919.1]
  H784_YJM1202D00238 (Nth1) [AJU84378.1]
GH38
  H784_YJM1202G00106 (Ams1) [AJR94795.1]
GH47
  H784_YJM1202J00342 (Mns1) [AJR66413.1]
  H784_YJM1202L00119 (Mnl2) [AJV48407.1]
  H784_YJM1202H00269 (Mnl1) [AJV28428.1]
GH63
  H784_YJM1202G00233 (Cwh41) [AJR94907.1]
GH65
  H784_YJM1202P00302 (Ath1) [AJW12637.1]
GH72
  H784_YJM1202M00356 (Gas3) [AJS78681.1]
  H784_YJM1202O00029 (Gas4) [AJT89468.1]
  H784_YJM1202O00133 (Gas5) [AJT89561.1]
GH72+CBM43
  H784_YJM1202M00455 (Gas1) [AJS78775.1]
  H784_YJM1202L05174 (Gas2) [AJV48645.1]
GH76
  H784_YJM1202K00176 (Dcw1) [AJS41539.1]
  H784_YJM1202M00380 (Dfg5) [AJS78705.1]
GH81
  H784_YJM1202N00397 (Dse4) [AJT16081.1]
  H784_YJM1202L00199 (Acf2) [AJV48481.1]
GH132
  H784_YJM1202I00051 (Sim1) [AJR43848.1]
  H784_YJM1202J00097 (Nca3) [AJR66200.1]
  H784_YJM1202K00266 (Uth1) [AJS41620.1]
  H784_YJM1202M00388 [AJS78712.1]
  H784_YJM1202N00258 (Sun4) [AJT15958.1]
GHnc
  H784_YJM1202B00189 (Ecm33) [AJP96991.1]
  H784_YJM1202C00024 (Sps22) [AJQ39170.1]
  H784_YJM1202M00336 [AJS78662.1]
  H784_YJM1202D00746 (Sps2) [AJU84848.1]
  H784_YJM1202D00292 (Pst1) [AJU84425.1]
GT1
  H784_YJM1202B00182 (Alg14) [AJP96984.1]
  H784_YJM1202G00213 (Alg13) [AJR94890.1]
  H784_YJM1202L05025 (Atg26) [AJV48513.1]
GT2
  H784_YJM1202B00147 (Chs2) [AJP96952.1]
  H784_YJM1202B00132 (Chs3) [AJP96939.1]
  H784_YJM1202N00135 (Chs1) [AJT15842.1]
  H784_YJM1202P00052 (Alg5) [AJW12398.1]
  H784_YJM1202P00457 (Dpm1) [AJW12777.1]
GT3
  H784_YJM1202F00065 (Gsy1) [AJU39218.1]
  H784_YJM1202L05089 (Gsy2) [AJV48572.1]
GT4
  H784_YJM1202G00194 (Alg2) [AJR94875.1]
  H784_YJM1202N00275 (Alg11) [AJT15973.1]
  H784_YJM1202P00104 (Spt14) [AJW12448.1]
GT8
  H784_YJM1202J00076 (Glg2) [AJR66179.1]
  H784_YJM1202O00471 (Gnt1) [AJT89864.1]
GT15
  H784_YJM1202B00316 (Ktr3) [AJP97115.1]
  H784_YJM1202B00308 (Ktr4) [AJP97107.1]
  H784_YJM1202J00074 (Yur1) [AJR66177.1]
  H784_YJM1202K00284 (Ktr2) [AJS41637.1]
  H784_YJM1202N00298 (Ktr5) [AJT15992.1]
  H784_YJM1202O00266 (Ktr1) [AJT89677.1]
  H784_YJM1202D00709 (Kre2) [AJU84813.1]
  H784_YJM1202P00225 (Ktr6) [AJW12563.1]
GT20
  H784_YJM1202B00236 (Tps1) [AJP97036.1]
  H784_YJM1202M00406 (Tps3) [AJS78728.1]
  H784_YJM1202M00034 (Tsl1) [AJS78394.1]
  H784_YJM1202D00313 (Tps2) [AJU84444.1]
GT22
  H784_YJM1202G00118 (Gpi10) [AJR94807.1]
  H784_YJM1202N00357 (Alg12) [AJT16045.1]
  H784_YJM1202N00112 (Alg9) [AJT15819.1]
  H784_YJM1202O00301 (Smp3) [AJT89710.1]
GT24
  H784_YJM1202O00484 (Kre5) [AJT89877.1]
GT32
  H784_YJM1202B00270 (Csh1) [AJP97069.1]
  H784_YJM1202J00288 (Hoc1) [AJR66364.1]
  H784_YJM1202G00222 (Och1) [AJR94897.1]
  H784_YJM1202P00221 (Sur1) [AJW12560.1]
GT33
  H784_YJM1202B00222 (Alg1) [AJP97022.1]
GT34
  H784_YJM1202J00033 (Mnn11) [AJR66139.1]
  H784_YJM1202D00476 (Mnn10) [AJU84594.1]
GT35
  H784_YJM1202P00434 (Gph1) [AJW12755.1]
GT39
  H784_YJM1202A00042 (Pmt2) [AJO95066.1]
  H784_YJM1202J00355 (Pmt4) [AJR66426.1]
  H784_YJM1202G00466 (Pmt6) [AJR95112.1]
  H784_YJM1202O00472 (Pmt3) [AJT89865.1]
  H784_YJM1202D00147 (Pmt1) [AJU84293.1]
  H784_YJM1202D00148 (Pmt5) [AJU84294.1]
GT48
  H784_YJM1202G00292 (Gsc2) [AJR94962.1]
  H784_YJM1202M00454 (Fks3) [AJS78774.1]
  H784_YJM1202L05173 (Fks1) [AJV48644.1]
GT50
  H784_YJM1202J00233 (Gpi14) [AJR66317.1]
GT57
  H784_YJM1202O00167 (Alg6) [AJT89590.1]
  H784_YJM1202O00234 (Alg8) [AJT89647.1]
GT58
  H784_YJM1202B00027 (Alg3) [AJP96842.1]
GT59
  H784_YJM1202G00496 (Die2) [AJR95139.1]
GT62
  H784_YJM1202M00017 (Van1) [AJS78379.1]
  H784_YJM1202E00040 (Anp1) [AJU43735.1]
  H784_YJM1202P00228 (Mnn9) [AJW12566.1]
GT66
  H784_YJM1202G00237 (Stt3) [AJR94911.1]
GT71
  H784_YJM1202B00124 (Mnn2) [AJP96931.1]
  H784_YJM1202I00159 (Mnt3) [AJR43938.1]
  H784_YJM1202J00030 (Mnn5) [AJR66136.1]
  H784_YJM1202G00006 (Mnt2) [AJR94702.1]
  H784_YJM1202N00390 (Mnt4) [AJT16075.1]
  H784_YJM1202E00080 (Mnn1) [AJU43768.1]
GT76
  H784_YJM1202B00114 (Gpi18) [AJP96922.1]
CE4
  H784_YJM1202L05139 (Cda2) [AJV48618.1]
  H784_YJM1202L05137 (Cda1) [AJV48616.1]
AA1
  H784_YJM1202M00201 (Fet3) [AJS78539.1]
  H784_YJM1202F00020 (Fet5) [AJU39181.1]
  H784_YJM1202D00731 (Gmc1) [AJU84835.1]
AA6
  H784_YJM1202B00161 (Rfs1) [AJP96965.1]
  H784_YJM1202C00069 (Ycp4) [AJQ39212.1]
  H784_YJM1202D00267 (Pst2) [AJU84405.1]
CBM18+GH16
  H784_YJM1202E00036 (Utr2) [AJU43731.1]
  H784_YJM1202L05047 (Crr1) [AJV48535.1]
CBM21
  H784_YJM1202I00129 (Pig2) [AJR43911.1]
  H784_YJM1202E00144 (Gip2) [AJU43825.1]
  H784_YJM1202O00330 (Gac1) [AJT89736.1]
  H784_YJM1202L05105 (Pig1) [AJV48586.1]
CBM48
  H784_YJM1202G00053 (Sip2) [AJR94748.1]
  H784_YJM1202N00152 (Mdg1) [AJT15858.1]
  H784_YJM1202E00112 (Gal83) [AJU43797.1]
  H784_YJM1202H00209 (Crp1) [AJV28373.1]
  H784_YJM1202P00093 (Uip4) [AJW12438.1]
CBM48+GH13
  H784_YJM1202E00069 (Glc3) [AJU43759.1]